A KEGG organism pathway
Organism: Candidatus Bandiella numerosa (Prokaryotes > Bacteria > Alphaproteobacteria > Bandiella)
Projected from a reference pathway through KEGG orthologs, so not all of it need apply to this organism.

Reaction sequence 1 (genes listed for only part of it):
(1) L-Glutamate => L-Glutamyl-tRNA(Glu). tRNA(Glu) + L-Glutamate + ATP <=> L-Glutamyl-tRNA(Glu) + Diphosphate + AMP (R05578, EC 6.1.1.17). Catalysed by glutamyl-tRNA synthetase: gltX (N3Z17_00225), gltX (N3Z17_02875).
(2) L-Glutamyl-tRNA(Glu) => (S)-4-Amino-5-oxopentanoate. Reaction R04109. No gene is listed for this step.
(3) (S)-4-Amino-5-oxopentanoate => 5-Aminolevulinate. Reaction R02272. No gene is listed for this step.
(4) 5-Aminolevulinate => Porphobilinogen. 2 5-Aminolevulinate <=> Porphobilinogen + 2 H2O (R00036, EC 4.2.1.24). Catalysed by porphobilinogen synthase: hemB (N3Z17_00255).
(5) Porphobilinogen => Hydroxymethylbilane. 4 Porphobilinogen + H2O <=> Hydroxymethylbilane + 4 Ammonia (R00084, EC 2.5.1.61). Catalysed by hydroxymethylbilane synthase: hemC (N3Z17_05700).
(6) Hydroxymethylbilane => Uroporphyrinogen III. Hydroxymethylbilane <=> Uroporphyrinogen III + H2O (R03165, EC 4.2.1.75). Catalysed by uroporphyrinogen-III synthase: N3Z17_00740.
(7) Uroporphyrinogen III => Coproporphyrinogen III. Uroporphyrinogen III <=> Coproporphyrinogen III + 4 CO2 (R03197, EC 4.1.1.37). Catalysed by uroporphyrinogen decarboxylase: hemE (N3Z17_01190).
(8) Coproporphyrinogen III => Protoporphyrinogen IX. Coproporphyrinogen III + Oxygen <=> Protoporphyrinogen IX + 2 CO2 + 2 H2O (R03220, EC 1.3.3.3). Catalysed by coproporphyrinogen III oxidase: hemF (N3Z17_01560).
(9) Protoporphyrinogen IX => Protoporphyrin. Protoporphyrinogen IX + 3 Acceptor <=> Protoporphyrin + 3 Reduced acceptor (R12605, EC 1.3.99.-). Catalysed by protoporphyrinogen IX oxidase: hemJ (N3Z17_00260).
(10) Protoporphyrin => Heme. Protoporphyrin + Fe2+ <=> Heme + 2 H+ (R00310, EC 4.98.1.1). Catalysed by protoporphyrin/coproporphyrin ferrochelatase: hemH (N3Z17_03150).

Further reactions:
- Coproporphyrin III => Fe-coproporphyrin III. Fe-coproporphyrin III + 2 H+ <=> Coproporphyrin III + Fe2+ (R11329, EC 4.99.1.9). Catalysed by protoporphyrin/coproporphyrin ferrochelatase: hemH.
- Glycine => 5-Aminolevulinate. Succinyl-CoA + Glycine <=> 5-Aminolevulinate + CoA + CO2 (R00830, EC 2.3.1.37). Catalysed by 5-aminolevulinate synthase: hemA (N3Z17_01950).
- Uroporphyrinogen I => Coproporphyrinogen I. Uroporphyrinogen I <=> Coproporphyrinogen I + 4 CO2 (R04972, EC 4.1.1.37). Catalysed by uroporphyrinogen decarboxylase: hemE.
- Fe2+ => Fe3+. Oxygen + 4 Fe2+ + 4 H+ <=> 4 Fe3+ + 2 H2O (R00078, EC 1.16.3.1). Catalysed by bacterioferritin: N3Z17_00670, N3Z17_03985, N3Z17_05275.

This pathway is Porphyrin metabolism - Candidatus Bandiella numerosa.
KEGG pathway bnu00860
Class: Metabolism > Metabolism of cofactors and vitamins
